Organism: Martinezella paranaensis. Proteins placed by automatic annotation (unreviewed entries).

Sub-pathway: 2-oxobutanoate from L-threonine
Step 1 of 1: threonine ammonia-lyase (EC 4.3.1.19). Genes: ilvA (GGD50_000917, A0A7W8XN04)
  L-threonine = 2-oxobutanoate + NH4(+) [RHEA:22108]

Sub-pathway: 2-oxobutanoate from pyruvate
Step 1 of 3: (R)-citramalate synthase (EC 2.3.3.21). Genes: GGD50_000584 (A0A7W8XM84)
  pyruvate + acetyl-CoA + H2O = (3R)-citramalate + CoA + H(+) [RHEA:19045]

Sub-pathway: L-isoleucine from 2-oxobutanoate
Step 1 of 4: acetolactate synthase (EC 2.2.1.6). Genes: GGD50_002077 (A0A7W8XPY6), GGD50_002076 (A0A7W8XPZ5)
  2 pyruvate + H(+) = (2S)-2-acetolactate + CO2 [RHEA:25249]
Step 2 of 4: ketol-acid reductoisomerase (NADP(+)) (EC 1.1.1.86); ketol-acid reductoisomerase [NAD(P)(+)] (EC 1.1.1.383). Genes: ilvC (GGD50_002107, A0A7W8XQ10)
  (2R)-2,3-dihydroxy-3-methylbutanoate + NADP(+) = (2S)-2-acetolactate + NADPH + H(+) [RHEA:22068]
  (2R,3R)-2,3-dihydroxy-3-methylpentanoate + NADP(+) = (S)-2-ethyl-2-hydroxy-3-oxobutanoate + NADPH + H(+) [RHEA:13493]
Step 3 of 4: dihydroxy-acid dehydratase (EC 4.2.1.9). Genes: ilvD (GGD50_000884, A0A7W8XMU0)
  (2R)-2,3-dihydroxy-3-methylbutanoate = 3-methyl-2-oxobutanoate + H2O [RHEA:24809]
  (2R,3R)-2,3-dihydroxy-3-methylpentanoate = (S)-3-methyl-2-oxopentanoate + H2O [RHEA:27694]
Step 4 of 4: branched-chain-amino-acid transaminase (EC 2.6.1.42). Genes: ilvE (GGD50_001839, A0A7W8XPN7)
  L-leucine + 2-oxoglutarate = 4-methyl-2-oxopentanoate + L-glutamate [RHEA:18321]
  L-valine + 2-oxoglutarate = 3-methyl-2-oxobutanoate + L-glutamate [RHEA:24813]
  L-isoleucine + 2-oxoglutarate = (S)-3-methyl-2-oxopentanoate + L-glutamate [RHEA:24801]

Pathway: L-isoleucine biosynthesis (amino-acid biosynthesis) in Martinezella paranaensis.
